PCDHGB7: predicted functional interactions
Reactome functional interaction network. Organism: Homo sapiens.

PCDHGB7 has a predicted functional interaction (classifier score) with CDHR4 (0.89), DCHS2 (0.89), PCDH19 (0.89), PCDHGA4 (0.92).